(R)-pantothenate biosynthesis in Vagococcus lutrae LBD1

Class: Cofactor biosynthesis. Proteins placed by automatic annotation (unreviewed entries).

Sub-pathway: (R)-pantoate from 3-methyl-2-oxobutanoate
Step 2 of 2: 2-dehydropantoate 2-reductase (EC 1.1.1.169). Genes: T233_01378 (V6QAQ2)
  (R)-pantoate + NADP(+) = 2-dehydropantoate + NADPH + H(+) [RHEA:16233]
